Glycerol degradation via glycerol kinase pathway in Planococcus massiliensis

Class: Polyol metabolism. Proteins placed by automatic annotation (unreviewed entries).

Sub-pathway: sn-glycerol 3-phosphate from glycerol
Step 1 of 1: glycerol kinase (EC 2.7.1.30). Genes: glpK (BN1080_01045, A0A098EJX3)
  glycerol + ATP = sn-glycerol 3-phosphate + ADP + H(+) [RHEA:21644]

Sub-pathway: glycerone phosphate from sn-glycerol 3-phosphate (anaerobic route)
Step 1 of 1: glycerol-3-phosphate dehydrogenase (EC 1.1.5.3). Genes: glpD (BN1080_01046, A0A098ELH8)
  a quinone + sn-glycerol 3-phosphate = dihydroxyacetone phosphate + a quinol [RHEA:18977]
